One subsystem of KBase model GCF_001269425.1, a genome-scale metabolic model of Candidatus Palibaumannia cicadellinicola: 6 reactions and 3 genes.
The model file names no subsystems; reactions are grouped by the subsystem or pathway that their identifiers have in BiGG, VMH, KEGG or MetaCyc, so a group may be only a fragment of its pathway.

1. 5,10-methylenetetrahydrofolate:NADP+ oxidoreductase, EC 1.5.1.5
   NADP + 5-10-Methylenetetrahydrofolate <=> NADPH + 5-10-Methenyltetrahydrofolate  (cytosol)
   Genes: AB162_RS00480

2. 5,10-Methenyltetrahydrofolate 5-hydrolase(decyclizing), EC 3.5.4.9
   H2O + 5-10-Methenyltetrahydrofolate <=> H+ + 10-Formyltetrahydrofolate  (cytosol)
   Genes: AB162_RS00480

3. 5-Formyltetrahydrofolate cyclo-ligase (ADP-forming), EC 6.3.3.2
   ATP + 5-Formyltetrahydrofolate => ADP + Phosphate + 5-10-Methenyltetrahydrofolate  (cytosol)
   Genes: AB162_RS02865

4. 5,6,7,8-Tetrahydrofolate:NADP+ oxidoreductase, EC 1.5.1.3
   NADP + Tetrahydrofolate <=> NADPH + H+ + Dihydrofolate  (cytosol)
   Genes: AB162_RS02455

5. Dihydrofolate:NADP+ oxidoreductase, EC 1.5.1.3
   NADP + Dihydrofolate <=> NADPH + H+ + Folate  (cytosol)
   Genes: AB162_RS02455

6. 5-methyltetrahydrofolate:NADP+ oxidoreductase, EC 1.5.1.20
   NADPH + H+ + 5-10-Methylenetetrahydrofolate => NADP + 5-Methyltetrahydrofolate  (cytosol)

Genes: AB162_RS00480, AB162_RS02865, AB162_RS02455

Subsystem: One carbon pool by folate